C5-Branched dibasic acid metabolism - Pseudoxanthomonas suwonensis 11-1
KEGG pathway psu00660
Organism: Pseudoxanthomonas suwonensis 11-1 (Prokaryotes > Bacteria > other Gammaproteobacteria > Pseudoxanthomonas)
Derived from the reference map by orthology, which does not show that the pathway is active here.
Class: Metabolism > Carbohydrate metabolism

## Isoleucine biosynthesis, pyruvate => 2-oxobutanoate (module M00535, partly present)
1) Pyruvate => (R)-2-Methylmalate. Reaction R07399. No gene is listed for this step.
2) (R)-2-Methylmalate <=> 2-Methylmaleate. (R)-2-Methylmalate <=> 2-Methylmaleate + H2O (R03896, EC 4.2.1.35). Catalysed by 3-isopropylmalate/(R)-2-methylmalate dehydratase large subunit: Psesu_0436; 3-isopropylmalate/(R)-2-methylmalate dehydratase small subunit: Psesu_0437.
3) 2-Methylmaleate <=> D-erythro-3-Methylmalate. 2-Methylmaleate + H2O <=> D-erythro-3-Methylmalate (R03898, EC 4.2.1.35). Catalysed by 3-isopropylmalate/(R)-2-methylmalate dehydratase large subunit: Psesu_0436; 3-isopropylmalate/(R)-2-methylmalate dehydratase small subunit: Psesu_0437.
4) D-erythro-3-Methylmalate <=> 2-Oxobutanoate. 2-Oxobutanoate + CO2 + NADH + H+ <=> D-erythro-3-Methylmalate + NAD+ (R00994, EC 1.1.1.85). Catalysed by 3-isopropylmalate dehydrogenase: Psesu_0439.

## Further reactions
  Pyruvate => (S)-2-Acetolactate. (S)-2-Acetolactate + CO2 <=> 2 Pyruvate (R00226, EC 2.2.1.6). Catalysed by acetolactate synthase I/II/III large subunit: Psesu_0444; acetolactate synthase II small subunit: Psesu_0443.
  Itaconate <=> Itaconyl-CoA. ATP + Itaconate + CoA <=> ADP + Orthophosphate + Itaconyl-CoA (R02404, EC 6.2.1.5). Catalysed by succinyl-CoA synthetase alpha subunit: Psesu_0556; succinyl-CoA synthetase beta subunit: Psesu_0555.
